Organism: Chitinilyticum piscinae. Proteins placed by automatic annotation (unreviewed entries).

Sub-pathway: 7,8-diaminononanoate from 8-amino-7-oxononanoate (SAM route)
Step 1 of 1: adenosylmethionine--8-amino-7-oxononanoate transaminase (EC 2.6.1.62). Genes: bioA (INR99_13325, A0A8J7FTL6)
  (8S)-8-amino-7-oxononanoate + S-adenosyl-L-methionine = S-adenosyl-4-methylsulfanyl-2-oxobutanoate + (7R,8S)-7,8-diammoniononanoate [RHEA:16861]

Sub-pathway: biotin from 7,8-diaminononanoate
Step 1 of 2: dethiobiotin synthase (EC 6.3.3.3). Genes: bioD (INR99_12330, A0A8J7FIR9)
  (7R,8S)-7,8-diammoniononanoate + CO2 + ATP = (4R,5S)-dethiobiotin + ADP + phosphate + 3 H(+) [RHEA:15805]
Step 2 of 2: biotin synthase (EC 2.8.1.6). Genes: bioB (INR99_15465, A0A8J7FMI3)
  (4R,5S)-dethiobiotin + (sulfur carrier)-SH + 2 reduced [2Fe-2S]-[ferredoxin] + 2 S-adenosyl-L-methionine = (sulfur carrier)-H + biotin + 2 5'-deoxyadenosine + 2 L-methionine + 2 oxidized [2Fe-2S]-[ferredoxin] [RHEA:22060]

Not placed at a step:
Member: malonyl-[acyl-carrier protein] O-methyltransferase (EC 2.1.1.197). Genes: bioC (INR99_12335, A0A8J7KBD7)
  malonyl-[ACP] + S-adenosyl-L-methionine = malonyl-[ACP] methyl ester + S-adenosyl-L-homocysteine [RHEA:17105]
Member: 8-amino-7-oxononanoate synthase (EC 2.3.1.47). Genes: bioF (INR99_16995, A0A8J7G3Z6)
  6-carboxyhexanoyl-[ACP] + L-alanine + H(+) = (8S)-8-amino-7-oxononanoate + holo-[ACP] + CO2 [RHEA:42288]
Member: pimeloyl-[acyl-carrier protein] methyl ester esterase (EC 3.1.1.85). Genes: bioH (INR99_17000, A0A8J7KH24)
  6-carboxyhexanoyl-[ACP] methyl ester + H2O = 6-carboxyhexanoyl-[ACP] + methanol + H(+) [RHEA:42700]

Pathway: biotin biosynthesis (cofactor biosynthesis) in Chitinilyticum piscinae.
